Organism: Zoysia japonica ssp. nagirizaki
Source: MapMan bin assignment (PLAZA 5.0)

Genes assigned to this bin (7):
Zjn_sc00012.1.g01880.1.sm.mk, Zjn_sc00026.1.g01230.1.am.mk, Zjn_sc00027.1.g02020.1.sm.mkhc, Zjn_sc00029.1.g01970.1.am.mkhc, Zjn_sc00043.1.g03850.1.am.mk, Zjn_sc00043.1.g04740.1.am.mk, Zjn_sc00147.1.g00030.1.am.mkhc

MapMan bin: RNA biosynthesis > transcriptional regulation > transcriptional repression > transcriptional repressor (TIE/SPL)
Identifier: 15.5.51.4
Parent bin: RNA biosynthesis > transcriptional regulation > transcriptional repression
